IMP biosynthesis via salvage pathway in Mobilitalea sibirica

Class: Purine metabolism. Proteins placed by automatic annotation (unreviewed entries).

Sub-pathway: IMP from hypoxanthine
Step 1 of 1: hypoxanthine phosphoribosyltransferase (EC 2.4.2.8). Genes: hpt (I5677_07565, A0A8J7H6T4)
  IMP + diphosphate = hypoxanthine + 5-phospho-alpha-D-ribose 1-diphosphate [RHEA:17973]
  GMP + diphosphate = guanine + 5-phospho-alpha-D-ribose 1-diphosphate [RHEA:25424]
